Protein biosynthesis > translation elongation > eEF5 poly-P/G elongation factor activity > regulatory eEF5 hypusination > deoxyhypusine hydroxylase
Cenchrus purpureus, MapMan bin assignment (PLAZA 5.0)

Identifier: 17.5.3.2.2
Parent bin: Protein biosynthesis > translation elongation > eEF5 poly-P/G elongation factor activity > regulatory eEF5 hypusination

Genes assigned to this bin (2):
- GWHGAORA025836
- GWHGAORA061153
